Pathway: Cobalamin transport and metabolism - Bradyrhizobium cosmicum
KEGG pathway brs04980
Organism: Bradyrhizobium cosmicum (Prokaryotes > Bacteria > Alphaproteobacteria > Bradyrhizobium)
Genes are placed on KEGG's reference pathway by orthology. The organism may not use every step.
Class: Organismal Systems > Digestive system

Interactions and regulation (reference wiring, genes placed by orthology)
* Key: -> activation, -| inhibition, => induced expression, =| repressed expression, --- binding, -+- dissociation, ..> indirect effect, -/- lost interaction, ... state change.
* S23_64180 [MMAB] -> Cob(II)alamin (binding/association)
* Cobamide coenzyme -> mutA
* Cobamide coenzyme --- S23_49480 [MMAA]
* S23_49480 [MMAA] --- mutA

Genes
* S23_64180: hypothetical protein [K00798; EC 2.5.1.17]
* S23_49480: arginine/ornithine transport system ATPase [K07588; EC 3.6.5.-]
* mutA (S23_49410): methylmalonyl-CoA mutase small subunit [K01847; EC 5.4.99.2]
* mutA (S23_49430): methylmalonyl-CoA mutase [K01847; EC 5.4.99.2]
* metH (S23_09790): B12-dependent homocysteine-N5-methyltetrahydrofolate transmethylase [K00548; EC 2.1.1.13]
